# Valine, leucine and isoleucine degradation - Cupriavidus campinensis
KEGG pathway ccam00280
Organism: Cupriavidus campinensis (Prokaryotes > Bacteria > Betaproteobacteria > Cupriavidus)
Projected from a reference pathway through KEGG orthologs, so not all of it need apply to this organism.
Class: Metabolism > Amino acid metabolism

## Leucine degradation, leucine => acetoacetate + acetyl-CoA (module M00036, complete in this genome)
Step 1: L-Leucine <=> 4-Methyl-2-oxopentanoate. L-Leucine + 2-Oxoglutarate <=> 4-Methyl-2-oxopentanoate + L-Glutamate (R01090, EC 2.6.1.42). Catalysed by branched-chain amino acid aminotransferase: M5D45_02695.
Step 2: 4-Methyl-2-oxopentanoate + Enzyme N6-(lipoyl)lysine => [Dihydrolipoyllysine-residue (2-methylpropanoyl)transferase] S-(3-methylbutanoyl)dihydrolipoyllysine. 4-Methyl-2-oxopentanoate + Thiamin diphosphate <=> 3-Methyl-1-hydroxybutyl-ThPP + CO2 (R07601, EC 1.2.4.4). Catalysed by 2-oxoisovalerate dehydrogenase E1 component subunit alpha: pdhA (M5D45_21165); 2-oxoisovalerate dehydrogenase E1 component subunit beta: M5D45_21160. Then: 3-Methyl-1-hydroxybutyl-ThPP + Enzyme N6-(lipoyl)lysine <=> [Dihydrolipoyllysine-residue (2-methylpropanoyl)transferase] S-(3-methylbutanoyl)dihydrolipoyllysine + Thiamin diphosphate (R07602, EC 1.2.4.4). Catalysed by 2-oxoisovalerate dehydrogenase E1 component subunit alpha: pdhA; 2-oxoisovalerate dehydrogenase E1 component subunit beta: M5D45_21160.
Step 3: [Dihydrolipoyllysine-residue (2-methylpropanoyl)transferase] S-(3-methylbutanoyl)dihydrolipoyllysine => 3-Methylbutanoyl-CoA + Enzyme N6-(dihydrolipoyl)lysine. 3-Methylbutanoyl-CoA + Enzyme N6-(dihydrolipoyl)lysine <=> CoA + [Dihydrolipoyllysine-residue (2-methylpropanoyl)transferase] S-(3-methylbutanoyl)dihydrolipoyllysine (R04097, EC 2.3.1.168). Catalysed by 2-oxoisovalerate dehydrogenase E2 component (dihydrolipoyl transacylase): M5D45_21155.
Step 4: Enzyme N6-(dihydrolipoyl)lysine => Enzyme N6-(lipoyl)lysine. Enzyme N6-(dihydrolipoyl)lysine + NAD+ <=> Enzyme N6-(lipoyl)lysine + NADH + H+ (R07618, EC 1.8.1.4). Catalysed by dihydrolipoyl dehydrogenase: lpdA (M5D45_06030), lpdA (M5D45_09830), lpdA (M5D45_21755), lpdA (M5D45_24865), M5D45_25805.
Step 5: From the product of step 3: 3-Methylbutanoyl-CoA => 3-Methylcrotonyl-CoA. 3-Methylbutanoyl-CoA + FAD <=> 3-Methylcrotonyl-CoA + FADH2 (R04095, EC 1.3.8.4, 1.3.8.7). Catalysed by acyl-CoA dehydrogenase: M5D45_04800, M5D45_17860, M5D45_21315, M5D45_21320, M5D45_21845, M5D45_22555, M5D45_25715, M5D45_26250, M5D45_27145; isovaleryl-CoA dehydrogenase: M5D45_00620.
Step 6: 3-Methylcrotonyl-CoA => 3-Methylglutaconyl-CoA. ATP + 3-Methylcrotonyl-CoA + HCO3- <=> ADP + Orthophosphate + 3-Methylglutaconyl-CoA (R04138, EC 6.4.1.4). Catalysed by 3-methylcrotonyl-CoA carboxylase alpha subunit: M5D45_00700; 3-methylcrotonyl-CoA carboxylase beta subunit: M5D45_00665.
Step 7: 3-Methylglutaconyl-CoA <=> (S)-3-Hydroxy-3-methylglutaryl-CoA. (S)-3-Hydroxy-3-methylglutaryl-CoA <=> 3-Methylglutaconyl-CoA + H2O (R02085, EC 4.2.1.18). Catalysed by methylglutaconyl-CoA hydratase: M5D45_00675.
Step 8: (S)-3-Hydroxy-3-methylglutaryl-CoA => Acetoacetate. (S)-3-Hydroxy-3-methylglutaryl-CoA <=> Acetyl-CoA + Acetoacetate (R01360, EC 4.1.3.4). Catalysed by hydroxymethylglutaryl-CoA lyase: M5D45_00710, M5D45_10130, M5D45_26165.

## Further reactions
* 3-Methyl-2-oxobutanoic acid + Thiamin diphosphate => 2-Methyl-1-hydroxypropyl-ThPP. 3-Methyl-2-oxobutanoic acid + Thiamin diphosphate <=> 2-Methyl-1-hydroxypropyl-ThPP + CO2 (R07599, EC 1.2.4.4). Catalysed by 2-oxoisovalerate dehydrogenase E1 component subunit alpha: pdhA; 2-oxoisovalerate dehydrogenase E1 component subunit beta: M5D45_21160.
* 2-Methyl-1-hydroxypropyl-ThPP + Enzyme N6-(lipoyl)lysine <=> [Dihydrolipoyllysine-residue (2-methylpropanoyl)transferase] S-(2-methylpropanoyl)dihydrolipoyllysine + Thiamin diphosphate (R07600, EC 1.2.4.4). Catalysed by 2-oxoisovalerate dehydrogenase E1 component subunit alpha: pdhA; 2-oxoisovalerate dehydrogenase E1 component subunit beta: M5D45_21160.
* (S)-3-Methyl-2-oxopentanoic acid + Thiamin diphosphate => 2-Methyl-1-hydroxybutyl-ThPP. (S)-3-Methyl-2-oxopentanoic acid + Thiamin diphosphate <=> 2-Methyl-1-hydroxybutyl-ThPP + CO2 (R07603, EC 1.2.4.4). Catalysed by 2-oxoisovalerate dehydrogenase E1 component subunit alpha: pdhA; 2-oxoisovalerate dehydrogenase E1 component subunit beta: M5D45_21160.
* Enzyme N6-(lipoyl)lysine + 2-Methyl-1-hydroxybutyl-ThPP => [Dihydrolipoyllysine-residue (2-methylpropanoyl)transferase] S-(2-methylbutanoyl)dihydrolipoyllysine + Thiamin diphosphate. 2-Methyl-1-hydroxybutyl-ThPP + Enzyme N6-(lipoyl)lysine <=> [Dihydrolipoyllysine-residue (2-methylpropanoyl)transferase] S-(2-methylbutanoyl)dihydrolipoyllysine + Thiamin diphosphate (R07604, EC 1.2.4.4). Catalysed by 2-oxoisovalerate dehydrogenase E1 component subunit alpha: pdhA; 2-oxoisovalerate dehydrogenase E1 component subunit beta: M5D45_21160.
* [Dihydrolipoyllysine-residue (2-methylpropanoyl)transferase] S-(2-methylbutanoyl)dihydrolipoyllysine => (S)-2-Methylbutanoyl-CoA + Enzyme N6-(dihydrolipoyl)lysine. (S)-2-Methylbutanoyl-CoA + Enzyme N6-(dihydrolipoyl)lysine <=> CoA + [Dihydrolipoyllysine-residue (2-methylpropanoyl)transferase] S-(2-methylbutanoyl)dihydrolipoyllysine (R03174, EC 2.3.1.168). Catalysed by 2-oxoisovalerate dehydrogenase E2 component (dihydrolipoyl transacylase): M5D45_21155.
* (S)-2-Methylbutanoyl-CoA => 2-Methylbut-2-enoyl-CoA. (S)-2-Methylbutanoyl-CoA + Acceptor <=> 2-Methylbut-2-enoyl-CoA + Reduced acceptor (R03172, EC 1.3.8.1, 1.3.8.7). Catalysed by butyryl-CoA dehydrogenase: M5D45_00645; acyl-CoA dehydrogenase: M5D45_04800, M5D45_17860, M5D45_21315, M5D45_21320, M5D45_21845, M5D45_22555, M5D45_25715, M5D45_26250, M5D45_27145.
* 2-Methylbut-2-enoyl-CoA => (2S,3S)-3-Hydroxy-2-methylbutanoyl-CoA. (2S,3S)-3-Hydroxy-2-methylbutanoyl-CoA <=> 2-Methylbut-2-enoyl-CoA + H2O (R04204, EC 4.2.1.17). Catalysed by enoyl-CoA hydratase: M5D45_14875.
* 2-Methylacetoacetyl-CoA => Propanoyl-CoA + Acetyl-CoA. Propanoyl-CoA + Acetyl-CoA <=> CoA + 2-Methylacetoacetyl-CoA (R00927, EC 2.3.1.16). Catalysed by acetyl-CoA acyltransferase: M5D45_02105, M5D45_07185, M5D45_21970.
* Acetyl-CoA <=> Acetoacetyl-CoA. 2 Acetyl-CoA <=> CoA + Acetoacetyl-CoA (R00238, EC 2.3.1.16, 2.3.1.9). Catalysed by acetyl-CoA C-acetyltransferase: M5D45_07185, M5D45_21970, M5D45_00635, M5D45_06260, M5D45_06280, M5D45_21835; acetyl-CoA acyltransferase: M5D45_02105, M5D45_07185, M5D45_21970.
* [Dihydrolipoyllysine-residue (2-methylpropanoyl)transferase] S-(2-methylpropanoyl)dihydrolipoyllysine => 2-Methylpropanoyl-CoA + Enzyme N6-(dihydrolipoyl)lysine. 2-Methylpropanoyl-CoA + Enzyme N6-(dihydrolipoyl)lysine <=> CoA + [Dihydrolipoyllysine-residue (2-methylpropanoyl)transferase] S-(2-methylpropanoyl)dihydrolipoyllysine (R02662, EC 2.3.1.168). Catalysed by 2-oxoisovalerate dehydrogenase E2 component (dihydrolipoyl transacylase): M5D45_21155.
* 2-Methylpropanoyl-CoA => 2-Methylprop-2-enoyl-CoA. 2-Methylpropanoyl-CoA + Acceptor <=> 2-Methylprop-2-enoyl-CoA + Reduced acceptor (R02661, EC 1.3.8.1, 1.3.8.7). Catalysed by butyryl-CoA dehydrogenase: M5D45_00645; acyl-CoA dehydrogenase: M5D45_04800, M5D45_17860, M5D45_21315, M5D45_21320, M5D45_21845, M5D45_22555, M5D45_25715, M5D45_26250, M5D45_27145.
* 2-Methylprop-2-enoyl-CoA => (S)-3-Hydroxyisobutyryl-CoA. 2-Methylprop-2-enoyl-CoA + H2O <=> (S)-3-Hydroxyisobutyryl-CoA (R04224, EC 4.2.1.17). Catalysed by enoyl-CoA hydratase: M5D45_14875.
* (S)-Methylmalonate semialdehyde => Methylmalonate. (S)-Methylmalonate semialdehyde + NAD+ + H2O <=> Methylmalonate + NADH + H+ (R03869, EC 1.2.1.3). Catalysed by aldehyde dehydrogenase (NAD+): M5D45_03370, M5D45_08400, M5D45_19970, M5D45_21355, M5D45_23300, M5D45_25280, M5D45_28010.
* Methylmalonate => (R)-Methylmalonyl-CoA. Methylmalonate + CoA + ATP <=> (R)-Methylmalonyl-CoA + AMP + Diphosphate (R03383, EC 6.2.1.-). Catalysed by malonyl-CoA/methylmalonyl-CoA synthetase: M5D45_13255.
* 3-Methylcrotonyl-CoA <=> 3-Hydroxyisovaleryl-CoA. 3-Hydroxyisovaleryl-CoA <=> 3-Methylcrotonyl-CoA + H2O (R04137, EC 4.2.1.17). Catalysed by enoyl-CoA hydratase: M5D45_14875.
* Acetoacetate <=> Acetoacetyl-CoA. Succinyl-CoA + Acetoacetate <=> Succinate + Acetoacetyl-CoA (R00410, EC 2.8.3.5). Catalysed by 3-oxoacid CoA-transferase subunit A: M5D45_05840; 3-oxoacid CoA-transferase subunit B: M5D45_05845.
* Acetoacetate => Acetoacetyl-CoA. ATP + Acetoacetate + CoA <=> AMP + Diphosphate + Acetoacetyl-CoA (R01357, EC 6.2.1.16). Catalysed by acetoacetyl-CoA synthetase: M5D45_12685.
* L-Valine <=> 3-Methyl-2-oxobutanoic acid. L-Valine + 2-Oxoglutarate <=> 3-Methyl-2-oxobutanoic acid + L-Glutamate (R01214, EC 2.6.1.42). Catalysed by branched-chain amino acid aminotransferase: M5D45_02695.
* 2-Methyl-3-oxopropanoate => Propanoyl-CoA. 2-Methyl-3-oxopropanoate + CoA + NAD+ <=> Propanoyl-CoA + CO2 + NADH + H+ (R00922, EC 1.2.1.27). Catalysed by malonate-semialdehyde dehydrogenase (acetylating) / methylmalonate-semialdehyde dehydrogenase: M5D45_01175, mmsA (M5D45_24860).
* L-Isoleucine <=> (S)-3-Methyl-2-oxopentanoic acid. L-Isoleucine + 2-Oxoglutarate <=> (S)-3-Methyl-2-oxopentanoic acid + L-Glutamate (R02199, EC 2.6.1.42). Catalysed by branched-chain amino acid aminotransferase: M5D45_02695.
* L-3-Aminoisobutanoate <=> (S)-Methylmalonate semialdehyde. L-Alanine + (S)-Methylmalonate semialdehyde <=> Pyruvate + L-3-Aminoisobutanoate (R04187, EC 2.6.1.18). Catalysed by beta-alanine--pyruvate transaminase: M5D45_01170.

## Modules complete in this genome
* Leucine degradation, leucine => acetoacetate + acetyl-CoA (M00036)
